Predicted complex GLI3-RCCD1-TBCC
Organism: Homo sapiens
Complex Portal accession: CPX-13887

Components:
RCCD1 (RCC1 domain-containing protein 1, UniProt A6NED2)
GLI3 (Transcription activator GLI3, UniProt P10071)
TBCC (Tubulin-specific chaperone C, UniProt Q15814)

hu.MAP: huMAP3_11577.1
Evidence: machine learning method evidence used in automatic assertion (ECO:0008004)